Organism: Desulfoglaeba alkanexedens ALDC. Proteins placed by automatic annotation (unreviewed entries).

Sub-pathway: D-glyceraldehyde 3-phosphate and beta-D-fructose 6-phosphate from D-ribose 5-phosphate and D-xylulose 5-phosphate (non-oxidative stage)
Step 2 of 3: transaldolase (EC 2.2.1.2). Genes: fsa (FDQ92_00980, A0A4P8KZZ2)
  D-sedoheptulose 7-phosphate + D-glyceraldehyde 3-phosphate = D-erythrose 4-phosphate + beta-D-fructose 6-phosphate [RHEA:17053]

Pathway: pentose phosphate pathway (carbohydrate degradation) in Desulfoglaeba alkanexedens ALDC.
